Organism: Magnetospira QH-2, genome GCF_000968135.1 (Alphaproteobacteria); 1 of 6 orthologous groups of one pathway present.

- ZliS, Type X secretion system component, combines lysozyme-like N-acetylmuramidase GH108 and peptidoglycan hydrolase domains (COG3926): MGMAQ_RS20300 (WP_082085303.1, 431 aa)
Not found in this genome: ChiW (COG6077), ChiX (COG6078), ChiY (COG6079), ChiZ (COG6080), LydA (COG6081)

Pathway or system: Type X secretion system.
